(R)-mevalonate biosynthesis in Candida maltosa Xu316

Class: Metabolic intermediate biosynthesis. Proteins placed by automatic annotation (unreviewed entries).

Sub-pathway: (R)-mevalonate from acetyl-CoA
Step 3 of 3: hydroxymethylglutaryl-CoA reductase (NADPH) (EC 1.1.1.34). Genes: G210_3022 (M3IJZ9)
  (R)-mevalonate + 2 NADP(+) + CoA = (3S)-3-hydroxy-3-methylglutaryl-CoA + 2 NADPH + 2 H(+) [RHEA:15989]
